Organism: Faecalibacter rhinopitheci. Proteins placed by automatic annotation (unreviewed entries).

Sub-pathway: S-adenosyl-L-methionine from L-methionine
Step 1 of 1: methionine adenosyltransferase (EC 2.5.1.6). Genes: metK (IM532_01210, A0A8J7FN93)
  L-methionine + ATP + H2O = S-adenosyl-L-methionine + phosphate + diphosphate [RHEA:21080]

Pathway: S-adenosyl-L-methionine biosynthesis (amino-acid biosynthesis) in Faecalibacter rhinopitheci.
